# Glutathione metabolism - Anaerolineaceae bacterium oral taxon 439
KEGG pathway abao00480
Organism: Anaerolineaceae bacterium oral taxon 439 (Prokaryotes > Bacteria > Chloroflexota > unclassified Anaerolineaceae)
Genes are placed on KEGG's reference pathway by orthology. The organism may not use every step.
Class: Metabolism > Metabolism of other amino acids

[Reactions]
- Glutathione => Glutathione disulfide. Hydrogen peroxide + 2 Glutathione <=> Glutathione disulfide + 2 H2O (R00274, EC 1.11.1.9). Catalysed by glutathione peroxidase: BEQ56_06040.
- Cys-Gly => Glycine + L-Cysteine. Cys-Gly + H2O <=> L-Cysteine + Glycine (R00899, EC 3.4.11.1). Catalysed by leucyl aminopeptidase: BEQ56_12990.
- R-S-Cysteinylglycine => S-Substituted L-cysteine + Glycine. R-S-Cysteinylglycine + H2O <=> S-Substituted L-cysteine + Glycine (R04951, EC 3.4.11.1). Catalysed by leucyl aminopeptidase: BEQ56_12990.
- NADP+ => NADPH. Isocitrate + NADP+ <=> 2-Oxoglutarate + CO2 + NADPH + H+ (R00267, EC 1.1.1.42). Catalysed by isocitrate dehydrogenase: BEQ56_07640.
- NADP+ => NADPH. 6-Phospho-D-gluconate + NADP+ <=> D-Ribulose 5-phosphate + CO2 + NADPH + H+ (R01528, EC 1.1.1.44). Catalysed by 6-phosphogluconate dehydrogenase: BEQ56_04655.
